Organism: Ancylomarina euxina. Proteins placed by automatic annotation (unreviewed entries).

Sub-pathway: IMP from hypoxanthine
Step 1 of 1: hypoxanthine phosphoribosyltransferase (EC 2.4.2.8). Genes: hpt (DWB61_06675, A0A425Y3F9)
  IMP + diphosphate = hypoxanthine + 5-phospho-alpha-D-ribose 1-diphosphate [RHEA:17973]
  GMP + diphosphate = guanine + 5-phospho-alpha-D-ribose 1-diphosphate [RHEA:25424]

Pathway: IMP biosynthesis via salvage pathway (purine metabolism) in Ancylomarina euxina.
